Organism: Micromonospora chersina. Proteins placed by automatic annotation (unreviewed entries).

Other members. Genes: GA0070603_3291 (A0A1C6V6D8)

Pathway: protein glycosylation (protein modification) in Micromonospora chersina.
